MapMan bin: Solute transport > primary active transport > P-type ATPase superfamily > P1 family > P1B-type heavy metal cation-transporting ATPase (HMA)
Species: Digitaria exilis
Database: MapMan bin assignment (PLAZA 5.0)
Identifier: 24.1.2.1.1
Parent bin: Solute transport > primary active transport > P-type ATPase superfamily > P1 family

Genes assigned to this bin (21):
Dexi1A01G0005790, Dexi1A01G0007960, Dexi1B01G0005490, Dexi1B01G0007660, Dexi2A01G0008000, Dexi2B01G0007310, Dexi4A01G0020050, Dexi4A01G0021830, Dexi4A01G0022550, Dexi4B01G0019560, Dexi4B01G0021080, Dexi4B01G0021860, Dexi6A01G0015860, Dexi6B01G0015340, Dexi7A01G0015040, Dexi7A01G0015070, Dexi7B01G0015830, Dexi9A01G0045420, Dexi9B01G0044730, DexiUA01G0024750, DexiUA01G0024880
